maker-scaffold00807-augustus-gene-0.24 targets
Castanea mollissima, PlantRegMap

Genes with the motif in their promoter (399):
augustus_masked-scaffold00048-abinit-gene-1.2, augustus_masked-scaffold00099-abinit-gene-0.16, augustus_masked-scaffold00177-abinit-gene-0.6, augustus_masked-scaffold00334-abinit-gene-1.7, augustus_masked-scaffold00455-abinit-gene-0.0, augustus_masked-scaffold00801-abinit-gene-0.16, augustus_masked-scaffold01014-abinit-gene-0.1, augustus_masked-scaffold01092-abinit-gene-0.11, augustus_masked-scaffold02054-abinit-gene-0.10, augustus_masked-scaffold02194-abinit-gene-0.1, augustus_masked-scaffold02217-abinit-gene-0.0, augustus_masked-scaffold02508-abinit-gene-0.9, augustus_masked-scaffold02821-abinit-gene-0.11, augustus_masked-scaffold03664-abinit-gene-0.1, augustus_masked-scaffold05190-abinit-gene-0.0, augustus_masked-scaffold05231-abinit-gene-0.3, augustus_masked-scaffold05724-abinit-gene-0.2, augustus_masked-scaffold06039-abinit-gene-0.6, augustus_masked-scaffold06917-abinit-gene-0.2, augustus_masked-scaffold07954-abinit-gene-0.5, augustus_masked-scaffold10090-abinit-gene-0.0, augustus_masked-scaffold11888-abinit-gene-0.1, augustus_masked-scaffold12852-abinit-gene-0.0, augustus_masked-scaffold15489-abinit-gene-0.1, augustus_masked-scaffold26046-abinit-gene-0.0,
augustus_masked-scaffold26478-abinit-gene-0.2, augustus_masked-scaffold27352-abinit-gene-0.0, augustus_masked-scaffold28771-abinit-gene-0.0, augustus_masked-scaffold29182-abinit-gene-0.0, augustus_masked-scaffold29489-abinit-gene-0.0, g10167, g10376, g10407, g10483, g11314, g11886, g1196, g11979, g13002, g1302, g13149, g13740, g13930, g14824, g15846, g16311, g1647, g16631, g16745, g16807,
g16931, g17136, g17137, g17188, g17319, g17700, g17786, g17981, g1860, g18941, g19026, g19134, g19392, g20163, g20897, g20967, g21793, g21871, g21946, g22006, g22316, g23067, g2307, g23289, g23454,
g23537, g23572, g23670, g24005, g24560, g24585, g24617, g2498, g25218, g25221, g25385, g25414, g25638, g25652, g25657, g25712, g25883, g25888, g25895, g26058, g26578, g26895, g26989, g27133, g27451,
g27508, g27603, g28008, g2803, g28113, g28222, g2829, g28576, g28621, g289, g29750, g29800, g30796, g30986, g31710, g31821, g31854, g31978, g32231, g32263, g32298, g3231, g32481, g32482, g32841,
g32911, g33406, g34357, g34441, g34707, g35283, g3549, g35660, g35682, g35740, g35760, g3652, g36628, g36724, g37012, g37070, g3781, g37979, g38727, g38847, g38853, g38870, g3891, g39329, g40284,
g40346, g40447, g4055, g4066, g40735, g40746, g40931, g41428, g4191, g42151, g42544, g42725, g43027, g43228, g43483, g43633, g43744, g43761, g44050, g44594, g45157, g45298, g45639, g45734, g45906,
g46008, g46427, g46533, g46858, g46929, g47124, g47175, g478, g47845, g479, g48288, g48293, g48303, g48338, g48429, g4852, g48869, g49434, g4949, g49517, g49768, g50231, g50749, g50861, g51621,
g51665, g52077, g52078, g52423, g52553, g52944, g5321, g53327, g53539, g53870, g54198, g54437, g54757, g55097, g55149, g55250, g55316, g55346, g55786, g55796, g56182, g56253, g56720, g57048, g57250,
g57393, g57432, g57557, g57948, g57982, g58224, g58734, g5991, g59938, g60150, g60160, g60560, g60616, g60730, g60804, g60841, g61175, g61532, g61533, g62132, g62654, g62829, g63076, g63782, g63998,
g64093, g64395, g64583, g64796, g64827, g64857, g65174, g65747, g66727, g6677, g67408, g68076, g6849, g69073, g6926, g69823, g70026, g70292, g70530, g7070, g71125, g71245, g71367, g7186, g72472,
g72986, g73097, g73210, g73331, g73695, g73798, g73932, g73978, g73996, g74158, g74164, g7452, g76139, g7617, g767, g77042, g78106, g78670, g79226, g7933, g79802, g8019, g80290, g8327, g8539,
g8592, g8638, g9413, g9915, maker-scaffold00015-snap-gene-0.36, maker-scaffold00026-augustus-gene-1.32, maker-scaffold00067-augustus-gene-1.37, maker-scaffold00077-snap-gene-1.31, maker-scaffold00093-snap-gene-1.48, maker-scaffold00192-augustus-gene-0.24, maker-scaffold00202-augustus-gene-0.27, maker-scaffold00202-snap-gene-1.22, maker-scaffold00261-snap-gene-0.33, maker-scaffold00479-snap-gene-0.43, maker-scaffold00528-snap-gene-0.36, maker-scaffold00530-snap-gene-1.12, maker-scaffold00688-augustus-gene-0.37, maker-scaffold00729-augustus-gene-0.41, maker-scaffold00778-augustus-gene-0.35, maker-scaffold00851-snap-gene-0.50, maker-scaffold00949-augustus-gene-0.21, maker-scaffold01092-snap-gene-0.48, maker-scaffold01127-augustus-gene-0.46, maker-scaffold01132-augustus-gene-0.36, maker-scaffold01233-augustus-gene-0.27,
maker-scaffold01345-augustus-gene-0.41, maker-scaffold01595-augustus-gene-0.18, maker-scaffold01604-augustus-gene-0.31, maker-scaffold01664-augustus-gene-0.28, maker-scaffold02035-snap-gene-0.15, maker-scaffold02226-augustus-gene-0.29, maker-scaffold02481-augustus-gene-0.19, maker-scaffold02563-augustus-gene-0.14, maker-scaffold02591-snap-gene-0.29, maker-scaffold02593-augustus-gene-0.19, maker-scaffold02744-snap-gene-0.23, maker-scaffold02862-augustus-gene-0.23, maker-scaffold03000-snap-gene-0.23, maker-scaffold03281-snap-gene-0.28, maker-scaffold03285-augustus-gene-0.21, maker-scaffold03743-augustus-gene-0.14, maker-scaffold04125-augustus-gene-0.10, maker-scaffold04242-snap-gene-0.15, maker-scaffold04243-augustus-gene-0.14, maker-scaffold04460-augustus-gene-0.16, maker-scaffold04775-augustus-gene-0.15, maker-scaffold05178-augustus-gene-0.18, maker-scaffold05209-snap-gene-0.14, maker-scaffold05226-augustus-gene-0.11, maker-scaffold05607-snap-gene-0.22,
maker-scaffold06347-augustus-gene-0.16, maker-scaffold06404-augustus-gene-0.8, maker-scaffold06551-augustus-gene-0.9, maker-scaffold06979-snap-gene-0.16, maker-scaffold07127-augustus-gene-0.11, maker-scaffold08025-augustus-gene-0.12, maker-scaffold08029-augustus-gene-0.11, maker-scaffold08374-augustus-gene-0.10, maker-scaffold08378-snap-gene-0.9, maker-scaffold08518-snap-gene-0.12, maker-scaffold08547-snap-gene-0.11, maker-scaffold08764-snap-gene-0.12, maker-scaffold09620-augustus-gene-0.14, maker-scaffold10128-augustus-gene-0.6, maker-scaffold10355-augustus-gene-0.5, maker-scaffold10440-snap-gene-0.3, maker-scaffold10496-augustus-gene-0.5, maker-scaffold10806-snap-gene-0.8, maker-scaffold11145-augustus-gene-0.6, maker-scaffold11780-snap-gene-0.4, maker-scaffold12172-augustus-gene-0.7, maker-scaffold12689-augustus-gene-0.5, maker-scaffold13778-augustus-gene-0.4, maker-scaffold13880-snap-gene-0.6, maker-scaffold14899-snap-gene-0.12,
maker-scaffold15859-augustus-gene-0.3, maker-scaffold15890-augustus-gene-0.3, maker-scaffold16261-snap-gene-0.6, maker-scaffold16412-snap-gene-0.8, maker-scaffold16586-augustus-gene-0.5, maker-scaffold16982-augustus-gene-0.3, maker-scaffold17816-snap-gene-0.2, maker-scaffold25504-snap-gene-0.6, maker-scaffold26478-snap-gene-0.9, maker-scaffold32859-snap-gene-0.3, maker-scaffold36529-snap-gene-0.2, snap_masked-scaffold00110-abinit-gene-0.26, snap_masked-scaffold00478-abinit-gene-1.11, snap_masked-scaffold02434-abinit-gene-0.9, snap_masked-scaffold02568-abinit-gene-0.16, snap_masked-scaffold03659-abinit-gene-0.16, snap_masked-scaffold06008-abinit-gene-0.9, snap_masked-scaffold06259-abinit-gene-0.12, snap_masked-scaffold06377-abinit-gene-0.13, snap_masked-scaffold07866-abinit-gene-0.9, snap_masked-scaffold08696-abinit-gene-0.6, snap_masked-scaffold12132-abinit-gene-0.4, snap_masked-scaffold16837-abinit-gene-0.2, snap_masked-scaffold26546-abinit-gene-0.1
